Pathway: Vancomycin resistance - Proteiniclasticum sp. QWL-01
KEGG pathway proq01502
Organism: Proteiniclasticum sp. QWL-01 (Prokaryotes > Bacteria > Clostridia > Proteiniclasticum)
Projected from a reference pathway through KEGG orthologs, so not all of it need apply to this organism.
Only part of this genome's gene assignments is listed here.
Class: Human Diseases > Drug resistance: antimicrobial

Vancomycin (VCM) is a glycopeptide antibiotic agent that inhibits the synthesis of peptidolgycan in the production of bacterial cell walls. It is active in most Gram-positive bacteria and acts by binding to the D-Ala-D-Ala C-terminus of pentapeptide, thus blocking the addition of subunits to the peptidoglycan backbone. The resistance to VCM was first described among enterococci in the late 1980s in Europe. Subsequently, vancomycin-resistant enteococci (VRE) have been observed in many countries. The genes encoding resistance are carried on plasmids that can tranfer themselves from cell to cell and on tranponsons that can jump from plamids to the chromosome. Up to now, at least six resistance operon types are characterized, namely VanA, VanB, VanC, VanD, VanE and VanG. The VanA and VanB operons are detected on plasmids or in the chromosome, whereas the rest are found in the chromosome. In addition, Streptomyces, which is non-pathogenic, non-glycopeptide-producing actinomycete, also shows high-level resistance to VCM. In Streptomyces, novel genes (vanK and vanJ) are characterized with no counterparts found in the resistance clusters of pathogenic bacteria. The expression of vancomycin resistance pathway is induced by the VanS-VanR two component system, and D-Ala-D-Lac or D-Ala-D-Ser dipsipeptides are formed in place of D-Ala-D-Ala dipeptide. Thus, VCM cannot bind to pentadepsipeptide[D-Lac] or pentadepsipeptide[D-Ser]. The D-Ala-D-Lac variation shows high levels of resistance to VCM, especially in VanA type, wheras the D-Ala-D-Ser variation shows low levels of resistance. The modified pepidoglycan can interact with cross-linking enzymes (PBPs), thus cell wall is successfully formed.

Genes:
mraY (P6M73_07075): phospho-N-acetylmuramoyl-pentapeptide-transferase [K01000; EC 2.7.8.13]
alr (P6M73_13715): alanine racemase [K01775; EC 5.1.1.1]
murF (P6M73_07070): UDP-N-acetylmuramoyl-tripeptide--D-alanyl-D-alanine ligase [K01929; EC 6.3.2.10]
